L-phenylalanine degradation in Paraburkholderia bannensis

Class: Amino-acid degradation. Proteins placed by automatic annotation (unreviewed entries).

Sub-pathway: acetoacetate and fumarate from L-phenylalanine
Step 1 of 6: phenylalanine 4-monooxygenase (EC 1.14.16.1). Genes: F4827_000769 (A0A7W9TT34)
  (6R)-L-erythro-5,6,7,8-tetrahydrobiopterin + L-phenylalanine + O2 = (4aS,6R)-4a-hydroxy-L-erythro-5,6,7,8-tetrahydrobiopterin + L-tyrosine [RHEA:20273]
Step 4 of 6: homogentisate 1,2-dioxygenase (EC 1.13.11.5). Genes: hmgA (F4827_002803, A0A7W9TZ10)
  homogentisate + O2 = 4-maleylacetoacetate + H(+) [RHEA:15449]

Not placed at a step:
Other members. Genes: F4827_002804 (A0A7W9TYB9)
